Organism: Modicisalibacter ilicicola DSM 19980. Proteins placed by automatic annotation (unreviewed entries).

Sub-pathway: XMP from IMP
Step 1 of 1: IMP dehydrogenase (EC 1.1.1.205). Genes: guaB (SAMN02745148_00765, A0A1M4UV54)
  IMP + NAD(+) + H2O = XMP + NADH + H(+) [RHEA:11708]

Pathway: XMP biosynthesis via de novo pathway (purine metabolism) in Modicisalibacter ilicicola DSM 19980.
